homogalacturonan biosynthesis

Organism: Lactuca sativa
Source: LettuceCyc enzyme list, placed on PMN pathways by enzyme name (computationally predicted pathway/genome database)

Identifier: PWY-1061
Synonyms: pectin biosynthesis
Pathway class: Primary Cell Wall; Polysaccharide Biosynthesis
Linked pathways: UDP-α-D-galacturonate -> UDP-α-D-galacturonate biosynthesis II (from D-galacturonate) -> UDP-α-D-galacturonate biosynthesis I (from UDP-D-glucuronate)
Evidence in the reference record: experimental
References: PMID 11554482, 11553763, 10482684, 10805450, 15563616

Summary (from the reference record of this pathway):
Homogalacturonan (HGA) is a linear chain of 1,4-linked a-D-galacturonic acid residues in which some of the carboxyl groups are methyl esterified. HGA accounts for up to 60% of the pectin found in primary cell walls of all plants. To synthesize HGA, UDP-galacturonate is formed from UDP-glucuronate in the cytosol. UDP- galacturonate is then transported into the Golgi by a proposed UDP- galacturonate:UMP antiporter. The galacturonate residue is transferred onto a growing HGA chain. Some of the newly added galacturonate residues are methyl esterifed at the C-6 carboxyl group. Vesicles containing the newly synthesized HGA are targeted to and fuse with the plasmamembrane thereby releasing the HGA into the exocellular space for subsequent incorporation into the wall.

Reaction steps:
1. a homogalacturonan + UDP-α-D-galacturonate => a homogalacturonan + UDP (EC 2.4.1.43; 2.4.1.43-RXN)
   enzyme: UDP-D-galacturonate:1,4-a-poly-D-galacturonate 4-a-D-galacturonosyltransferase, encoded by LSAT_1_V5_GN_4_7600, LSAT_1_V5_GN_4_37380, LSAT_1_V5_GN_4_64320, LSAT_1_V5_GN_2_86040, LSAT_1_V5_GN_4_170520, LSAT_1_V5_GN_2_87760, LSAT_1_V5_GN_4_114580, LSAT_1_V5_GN_5_187641, LSAT_1_V5_GN_4_176081, LSAT_1_V5_GN_5_160300, LSAT_1_V5_GN_0_1060, LSAT_1_V5_GN_6_113381, LSAT_1_V5_GN_7_108301, LSAT_1_V5_GN_9_461, LSAT_1_V5_GN_3_39241, LSAT_1_V5_GN_3_49340, LSAT_1_V5_GN_3_60021, LSAT_1_V5_GN_3_98820, LSAT_1_V5_GN_1_15261, LSAT_1_V5_GN_1_48440, LSAT_1_V5_GN_3_48740, LSAT_1_V5_GN_3_135300, LSAT_1_V5_GN_1_19340, LSAT_1_V5_GN_1_130400, LSAT_1_V5_GN_9_14941, LSAT_1_V5_GN_9_9781, LSAT_1_V5_GN_8_57241, LSAT_1_V5_GN_0_6940, LSAT_1_V5_GN_8_55381, LSAT_1_V5_GN_8_161820, LSAT_1_V5_GN_8_38421, LSAT_1_V5_GN_8_89281, LSAT_1_V5_GN_9_40241, LSAT_1_V5_GN_4_174880, LSAT_1_V5_GN_4_180801, LSAT_1_V5_GN_4_65340
2. S-adenosyl-L-methionine + a homogalacturonan => methyl-esterified homogalacturonan + S-adenosyl-L-homocysteine + H+ (EC 2.1.1; RXN-2081)
   no enzyme is linked to this step in the database

Genes (36): LSAT_1_V5_GN_4_7600, LSAT_1_V5_GN_4_37380, LSAT_1_V5_GN_4_64320, LSAT_1_V5_GN_2_86040, LSAT_1_V5_GN_4_170520, LSAT_1_V5_GN_2_87760, LSAT_1_V5_GN_4_114580, LSAT_1_V5_GN_5_187641, LSAT_1_V5_GN_4_176081, LSAT_1_V5_GN_5_160300, LSAT_1_V5_GN_0_1060, LSAT_1_V5_GN_6_113381, LSAT_1_V5_GN_7_108301, LSAT_1_V5_GN_9_461, LSAT_1_V5_GN_3_39241, LSAT_1_V5_GN_3_49340, LSAT_1_V5_GN_3_60021, LSAT_1_V5_GN_3_98820, LSAT_1_V5_GN_1_15261, LSAT_1_V5_GN_1_48440, LSAT_1_V5_GN_3_48740, LSAT_1_V5_GN_3_135300, LSAT_1_V5_GN_1_19340, LSAT_1_V5_GN_1_130400, LSAT_1_V5_GN_9_14941, LSAT_1_V5_GN_9_9781, LSAT_1_V5_GN_8_57241, LSAT_1_V5_GN_0_6940, LSAT_1_V5_GN_8_55381, LSAT_1_V5_GN_8_161820, LSAT_1_V5_GN_8_38421, LSAT_1_V5_GN_8_89281, LSAT_1_V5_GN_9_40241, LSAT_1_V5_GN_4_174880, LSAT_1_V5_GN_4_180801, LSAT_1_V5_GN_4_65340
